Ascorbate and aldarate metabolism - Pseudoliparis swirei (Mariana hadal snailfish)
KEGG pathway pswi00053
Organism: Pseudoliparis swirei (Mariana hadal snailfish) (Eukaryotes > Animals > Fishes > other Teleostei)
Projected from a reference pathway through KEGG orthologs, so not all of it need apply to this organism.
Class: Metabolism > Carbohydrate metabolism

Ascorbate biosynthesis, animals, glucose-1P => ascorbate (module M00129, partly present)
1) D-Glucose 1-phosphate => UDP-glucose. UTP + D-Glucose 1-phosphate <=> Diphosphate + UDP-glucose (R00289, EC 2.7.7.9). Catalysed by UTP--glucose-1-phosphate uridylyltransferase: 130189544.
2) UDP-glucose => UDP-glucuronate. UDP-glucose + H2O + 2 NAD+ <=> UDP-glucuronate + 2 NADH + 2 H+ (R00286, EC 1.1.1.22). Catalysed by UDPglucose 6-dehydrogenase: ugdh (130189927).
3) UDP-glucuronate <=> beta-D-Glucuronoside. UDP-glucuronate + ROH <=> UDP + beta-D-Glucuronoside (R01383, EC 2.4.1.17). Catalysed by glucuronosyltransferase: 130196350, 130196587, 130192202, 130192204, 130192205, ugt5d1 (130188532), 130195045, 130206675, 130209098, 130197769, 130203687, ugt5g1 (130211763).
4) beta-D-Glucuronoside => D-Glucuronate. H2O + beta-D-Glucuronoside <=> D-Glucuronate + Alcohol (R01478, EC 3.2.1.31). Catalysed by beta-glucuronidase: gusb (130212418); klotho: kl (130210385).
5) D-Glucuronate <=> L-Gulonate. L-Gulonate + NADP+ <=> D-Glucuronate + NADPH + H+ (R01481, EC 1.1.1.2). Catalysed by alcohol dehydrogenase (NADP+): akr1a1b (130193578).
6) L-Gulonate <=> L-Gulono-1,4-lactone. L-Gulono-1,4-lactone + H2O <=> L-Gulonate (R02933, EC 3.1.1.17). Catalysed by gluconolactonase: rgn (130204226).
7) L-Gulono-1,4-lactone => Ascorbate. Reaction R03184 then R00647 or R10053. No gene is listed for this step.

UDP-GlcA biosynthesis, myo-inositol => GlcA => UDP-GlcA (module M00994, partly present)
1) myo-Inositol => D-Glucuronate. myo-Inositol + Oxygen <=> D-Glucuronate + H2O (R01184, EC 1.13.99.1). Catalysed by inositol oxygenase: miox (130195752).
2) D-Glucuronate <=> D-Glucuronate 1-phosphate. ATP + D-Glucuronate <=> ADP + D-Glucuronate 1-phosphate (R01476, EC 2.7.1.43). Catalysed by glucuronokinase: gkup (130211167).
3) D-Glucuronate 1-phosphate => UDP-glucuronate. Reaction R01381. No gene is listed for this step.

Further reactions
- UDP-glucuronate => D-Glucuronate. UDP-glucuronate + H2O <=> UDP + D-Glucuronate (R08615, EC 2.4.1.17). Catalysed by glucuronosyltransferase: 130196350, 130196587, 130192202, 130192204, 130192205, ugt5d1, 130195045, 130206675, 130209098, 130197769, 130203687, ugt5g1.
- D-Glucuronolactone <=> D-Glucarate. D-Glucuronolactone + NAD+ + 2 H2O <=> D-Glucarate + NADH + H+ (R02957, EC 1.2.1.3). Catalysed by aldehyde dehydrogenase (NAD+): 130191835, aldh16a1 (130189369), 130210383, 130210384; aldehyde dehydrogenase family 9 member A1: aldh9a1a.1 (130194001), aldh9a1b (130198570); aldehyde dehydrogenase family 7 member A1: aldh7a1 (130193847).
- 2,5-Dioxopentanoate <=> 2-Oxoglutarate. 2,5-Dioxopentanoate + NADP+ + H2O <=> 2-Oxoglutarate + NADPH + H+ (R00264, EC 1.2.1.3). Catalysed by aldehyde dehydrogenase (NAD+): 130191835, aldh16a1, 130210383, 130210384.

Compounds on the reference map, across all species
Pyruvate; 2-Oxoglutarate; UDP-glucose; Ascorbate; GDP-mannose; myo-Inositol; UDP-glucuronate; D-Glucuronate; D-Arabinose; D-Xylulose 5-phosphate; L-Arabinose; D-Galacturonate; 2,5-Dioxopentanoate; L-Arabinonate; D-Tagaturonate; UDP-D-galacturonate; 3-Dehydro-L-gulonate; D-Arabinono-1,4-lactone; 5-Dehydro-4-deoxy-D-glucarate; 2-Dehydro-3-deoxy-L-arabinonate; L-Gulonate; D-Glucarate; D-Arabinonate; D-Galactarate; L-Gulono-1,4-lactone; Monodehydroascorbate; L-Ribulose 5-phosphate; L-Arabinono-1,4-lactone; L-Galactono-1,4-lactone; 2-Hydroxy-3-oxopropanoate; Threonate; L-Galactose; GDP-L-galactose; D-Glucuronolactone; beta-D-Glucuronoside; 3-Dehydro-L-threonate; L-xylo-Hexulonolactone; L-Xylulose 5-phosphate; 2-Dehydro-3-deoxy-D-xylonate; 2-Dehydro-3-deoxy-D-glucarate; 1-Phospho-alpha-D-galacturonate; (4R,5S)-4,5,6-Trihydroxy-2,3-dioxohexanoate; D-Glucuronate 1-phosphate; L-Xylonate; L-Lyxonate; Dehydroascorbate; Dehydro-D-arabinono-1,4-lactone; 3-Dehydro-L-gulonate 6-phosphate; L-Gulose; L-Gulose 1-phosphate; GDP-L-gulose; beta-L-Galactose 1-phosphate; L-Galactonate; L-Ascorbate 6-phosphate; D-Galactaro-1,5-lactone; D-Galactaro-1,4-lactone; L-Galactono-1,5-lactone

Related pathways
- Citrate cycle (TCA cycle); Pentose and glucuronate interconversions; Fructose and mannose metabolism; Amino sugar and nucleotide sugar metabolism; Glyoxylate and dicarboxylate metabolism
